L-methionine biosynthesis via de novo pathway in Helicobacter jaachi

Class: Amino-acid biosynthesis. Proteins placed by automatic annotation (unreviewed entries).

Sub-pathway: L-homoserine from L-aspartate
Step 1 of 3: aspartate kinase (EC 2.7.2.4). Genes: LS71_001045 (A0A4U8TC43)
  L-aspartate + ATP = 4-phospho-L-aspartate + ADP [RHEA:23776]
Step 2 of 3: aspartate-semialdehyde dehydrogenase (EC 1.2.1.11). Genes: asd (LS71_008555, A0A4U8T6G6)
  L-aspartate 4-semialdehyde + phosphate + NADP(+) = 4-phospho-L-aspartate + NADPH + H(+) [RHEA:24284]
Step 3 of 3: homoserine dehydrogenase (EC 1.1.1.3). Genes: LS71_003425 (A0A4U8TD63)
  L-homoserine + NADP(+) = L-aspartate 4-semialdehyde + NADPH + H(+) [RHEA:15761]

Sub-pathway: L-methionine from L-homocysteine (MetE route)
Step 1 of 1: 5-methyltetrahydropteroyltriglutamate--homocysteine S-methyltransferase (EC 2.1.1.14). Genes: metE (LS71_001435, A0A4U8TBZ0)
  5-methyltetrahydropteroyltri-L-glutamate + L-homocysteine = tetrahydropteroyltri-L-glutamate + L-methionine [RHEA:21196]

Sub-pathway: O-acetyl-L-homoserine from L-homoserine
Step 1 of 1: homoserine O-acetyltransferase (EC 2.3.1.31). Genes: metA (LS71_001260, A0A4U8TBW1)
  L-homoserine + acetyl-CoA = O-acetyl-L-homoserine + CoA [RHEA:13701]
